# Base excision repair - Algoriphagus sp. NBT04N3
KEGG pathway algo03410
Organism: Algoriphagus sp. NBT04N3 (Prokaryotes > Bacteria > Bacteroidota > Algoriphagus)
Derived from the reference map by orthology, which does not show that the pathway is active here.
Class: Genetic Information Processing > Replication and repair

Genes:
- nth (GYM62_17615): endonuclease III [K10773; EC 3.2.2.-, 4.2.99.18]
- ung (GYM62_01740): uracil-DNA glycosylase [K03648; EC 3.2.2.27]
- mutY (GYM62_18790): A/G-specific adenine glycosylase [K03575; EC 3.2.2.31]
- GYM62_16860: DNA-3-methyladenine glycosylase I [K01246; EC 3.2.2.20]
- xth (GYM62_17430): exodeoxyribonuclease III [K01142; EC 3.1.11.2]
- polA (GYM62_17015): DNA polymerase I [K02335; EC 2.7.7.7]
- recJ (GYM62_18045): single-stranded-DNA-specific exonuclease RecJ [K07462; EC 3.1.-.-]
- ligA (GYM62_10050): NAD-dependent DNA ligase LigA [K01972; EC 6.5.1.2]
